Valine, leucine and isoleucine degradation - Paraflavitalea soli
KEGG pathway pseg00280
Organism: Paraflavitalea soli (Prokaryotes > Bacteria > Bacteroidota > Paraflavitalea)
Derived from the reference map by orthology, which does not show that the pathway is active here.
Class: Metabolism > Amino acid metabolism

Propanoyl-CoA metabolism, propanoyl-CoA => succinyl-CoA (module M00741, partly present)
(1) Propanoyl-CoA => (S)-Methylmalonyl-CoA. Reaction R01859. No gene is listed for this step.
(2) (S)-Methylmalonyl-CoA <=> (R)-Methylmalonyl-CoA. (R)-Methylmalonyl-CoA <=> (S)-Methylmalonyl-CoA (R02765, EC 5.1.99.1). Catalysed by methylmalonyl-CoA/ethylmalonyl-CoA epimerase: mce (D3H65_26495).
(3) (R)-Methylmalonyl-CoA <=> Succinyl-CoA (R00833, EC 5.4.99.2). Catalysed by methylmalonyl-CoA mutase, N-terminal domain: D3H65_05160; methylmalonyl-CoA mutase, C-terminal domain: D3H65_26600.

Further reactions
L-Leucine <=> 4-Methyl-2-oxopentanoate. L-Leucine + 2-Oxoglutarate <=> 4-Methyl-2-oxopentanoate + L-Glutamate (R01090, EC 2.6.1.42). Catalysed by branched-chain amino acid aminotransferase: D3H65_24655, D3H65_29195, ilvE (D3H65_29025), D3H65_14705, D3H65_19340.
4-Methyl-2-oxopentanoate + Thiamin diphosphate => 3-Methyl-1-hydroxybutyl-ThPP. 4-Methyl-2-oxopentanoate + Thiamin diphosphate <=> 3-Methyl-1-hydroxybutyl-ThPP + CO2 (R07601, EC 1.2.4.4). Catalysed by 2-oxoisovalerate dehydrogenase E1 component: D3H65_22495, D3H65_29400.
3-Methyl-1-hydroxybutyl-ThPP + Enzyme N6-(lipoyl)lysine <=> [Dihydrolipoyllysine-residue (2-methylpropanoyl)transferase] S-(3-methylbutanoyl)dihydrolipoyllysine + Thiamin diphosphate (R07602, EC 1.2.4.4). Catalysed by 2-oxoisovalerate dehydrogenase E1 component: D3H65_22495, D3H65_29400.
Enzyme N6-(dihydrolipoyl)lysine => Enzyme N6-(lipoyl)lysine. Enzyme N6-(dihydrolipoyl)lysine + NAD+ <=> Enzyme N6-(lipoyl)lysine + NADH + H+ (R07618, EC 1.8.1.4). Catalysed by dihydrolipoyl dehydrogenase: lpdA (D3H65_14285).
3-Methylcrotonyl-CoA => 3-Methylglutaconyl-CoA. ATP + 3-Methylcrotonyl-CoA + HCO3- <=> ADP + Orthophosphate + 3-Methylglutaconyl-CoA (R04138, EC 6.4.1.4). Catalysed by 3-methylcrotonyl-CoA carboxylase beta subunit: D3H65_14180.
(S)-3-Hydroxy-3-methylglutaryl-CoA => Acetoacetate. (S)-3-Hydroxy-3-methylglutaryl-CoA <=> Acetyl-CoA + Acetoacetate (R01360, EC 4.1.3.4). Catalysed by hydroxymethylglutaryl-CoA lyase: D3H65_03290.
3-Methyl-2-oxobutanoic acid + Thiamin diphosphate => 2-Methyl-1-hydroxypropyl-ThPP. 3-Methyl-2-oxobutanoic acid + Thiamin diphosphate <=> 2-Methyl-1-hydroxypropyl-ThPP + CO2 (R07599, EC 1.2.4.4). Catalysed by 2-oxoisovalerate dehydrogenase E1 component: D3H65_22495, D3H65_29400.
2-Methyl-1-hydroxypropyl-ThPP + Enzyme N6-(lipoyl)lysine <=> [Dihydrolipoyllysine-residue (2-methylpropanoyl)transferase] S-(2-methylpropanoyl)dihydrolipoyllysine + Thiamin diphosphate (R07600, EC 1.2.4.4). Catalysed by 2-oxoisovalerate dehydrogenase E1 component: D3H65_22495, D3H65_29400.
(S)-3-Methyl-2-oxopentanoic acid + Thiamin diphosphate => 2-Methyl-1-hydroxybutyl-ThPP. (S)-3-Methyl-2-oxopentanoic acid + Thiamin diphosphate <=> 2-Methyl-1-hydroxybutyl-ThPP + CO2 (R07603, EC 1.2.4.4). Catalysed by 2-oxoisovalerate dehydrogenase E1 component: D3H65_22495, D3H65_29400.
Enzyme N6-(lipoyl)lysine + 2-Methyl-1-hydroxybutyl-ThPP => [Dihydrolipoyllysine-residue (2-methylpropanoyl)transferase] S-(2-methylbutanoyl)dihydrolipoyllysine + Thiamin diphosphate. 2-Methyl-1-hydroxybutyl-ThPP + Enzyme N6-(lipoyl)lysine <=> [Dihydrolipoyllysine-residue (2-methylpropanoyl)transferase] S-(2-methylbutanoyl)dihydrolipoyllysine + Thiamin diphosphate (R07604, EC 1.2.4.4). Catalysed by 2-oxoisovalerate dehydrogenase E1 component: D3H65_22495, D3H65_29400.
2-Methylacetoacetyl-CoA => Propanoyl-CoA + Acetyl-CoA. Propanoyl-CoA + Acetyl-CoA <=> CoA + 2-Methylacetoacetyl-CoA (R00927, EC 2.3.1.16). Catalysed by acetyl-CoA acyltransferase: D3H65_27320.
Acetyl-CoA <=> Acetoacetyl-CoA. 2 Acetyl-CoA <=> CoA + Acetoacetyl-CoA (R00238, EC 2.3.1.16, 2.3.1.9). Catalysed by acetyl-CoA C-acetyltransferase: D3H65_07520; acetyl-CoA acyltransferase: D3H65_27320.
(S)-3-Hydroxyisobutyrate <=> (S)-Methylmalonate semialdehyde. (S)-3-Hydroxyisobutyrate + NAD+ <=> (S)-Methylmalonate semialdehyde + NADH + H+ (R05066, EC 1.1.1.31). Catalysed by 3-hydroxyisobutyrate dehydrogenase: D3H65_03015.
(S)-Methylmalonate semialdehyde => Methylmalonate. (S)-Methylmalonate semialdehyde + NAD+ + H2O <=> Methylmalonate + NADH + H+ (R03869, EC 1.2.1.3). Catalysed by aldehyde dehydrogenase (NAD+): D3H65_21635, D3H65_00675.
Acetoacetate <=> Acetoacetyl-CoA. Succinyl-CoA + Acetoacetate <=> Succinate + Acetoacetyl-CoA (R00410, EC 2.8.3.5). Catalysed by 3-oxoacid CoA-transferase subunit A: D3H65_18375; 3-oxoacid CoA-transferase subunit B: D3H65_18370.
L-Valine <=> 3-Methyl-2-oxobutanoic acid. L-Valine + 2-Oxoglutarate <=> 3-Methyl-2-oxobutanoic acid + L-Glutamate (R01214, EC 2.6.1.42). Catalysed by branched-chain amino acid aminotransferase: D3H65_24655, D3H65_29195, ilvE, D3H65_14705, D3H65_19340.
L-Isoleucine <=> (S)-3-Methyl-2-oxopentanoic acid. L-Isoleucine + 2-Oxoglutarate <=> (S)-3-Methyl-2-oxopentanoic acid + L-Glutamate (R02199, EC 2.6.1.42). Catalysed by branched-chain amino acid aminotransferase: D3H65_24655, D3H65_29195, ilvE, D3H65_14705, D3H65_19340.
